Siroheme biosynthesis in Mucilaginibacter limnophilus

Class: Porphyrin-containing compound metabolism. Proteins placed by automatic annotation (unreviewed entries).

Sub-pathway: sirohydrochlorin from precorrin-2
Step 1 of 1: precorrin-2 dehydrogenase (EC 1.3.1.76). Genes: EOD41_19050 (A0A437MI10)
  precorrin-2 + NAD(+) = sirohydrochlorin + NADH + 2 H(+) [RHEA:15613]
